Organism: Fusarium odoratissimum. Proteins placed by automatic annotation (unreviewed entries).

Sub-pathway: CTP from UDP
Step 2 of 2: CTP synthase (glutamine hydrolyzing) (EC 6.3.4.2). Genes: FOC4_g10003501 (N1RS08)
  UTP + L-glutamine + ATP + H2O = CTP + L-glutamate + ADP + phosphate + 2 H(+) [RHEA:26426]

Pathway: CTP biosynthesis via de novo pathway (pyrimidine metabolism) in Fusarium odoratissimum.
